MapMan bin: Protein biosynthesis > ribosome biogenesis > large ribosomal subunit (LSU) > LSU processome > pre-60S ribosomal subunit nuclear assembly > ARPF2-ARRS1 assembly complex
Species: Vanilla planifolia
Database: MapMan bin assignment (PLAZA 5.0)
Identifier: 17.1.2.2.1.11
Parent bin: Protein biosynthesis > ribosome biogenesis > large ribosomal subunit (LSU) > LSU processome > pre-60S ribosomal subunit nuclear assembly
Child terms with annotated genes: Protein biosynthesis > ribosome biogenesis > large ribosomal subunit (LSU) > LSU processome > pre-60S ribosomal subunit nuclear assembly > ARPF2-ARRS1 assembly complex > component ARPF2 (2); Protein biosynthesis > ribosome biogenesis > large ribosomal subunit (LSU) > LSU processome > pre-60S ribosomal subunit nuclear assembly > ARPF2-ARRS1 assembly complex > component ARRS1 (1)

Protein biosynthesis > ribosome biogenesis > large ribosomal subunit (LSU) > LSU processome > pre-60S ribosomal subunit nuclear assembly > ARPF2-ARRS1 assembly complex > component ARPF2 (2):
HPP92_017999, HPP92_026689

Protein biosynthesis > ribosome biogenesis > large ribosomal subunit (LSU) > LSU processome > pre-60S ribosomal subunit nuclear assembly > ARPF2-ARRS1 assembly complex > component ARRS1 (1):
HPP92_015694
